Receptor: CBLN1
Organism: Bos taurus
Protein name: Cerebellin-1

Ligands in cell-cell communication lists:
1. NRXN1 (Neurexin-1): listed by ConnectomeDB2025; inferred from the human pair; PMID 20537373